EMBL GEMs Thiolapillus brandeum Hiromi 1: Glycolysis / Gluconeogenesis
Organism: Thiolapillus brandeum Hiromi 1
22 reactions and 28 genes.
The model file names no subsystems; reactions are grouped by the subsystem or pathway that their identifiers have in BiGG, VMH, KEGG or MetaCyc, so a group may be only a fragment of its pathway.

1. Alcohol dehydrogenase (ethanol, NADP), EC 1.1.1.1, 1.1.1.184, 1.1.1.2
   Ethanol + NADP+ <-> Acetaldehyde + H+ + NADPH  (cytosol)
   Genes: WP_041065963.1

2. Enolase, EC 4.2.1.11
   D-Glycerate 2-phosphate <-> H2O + Phosphoenolpyruvate  (cytosol)
   Genes: WP_041067579.1

3. Pyruvate kinase, EC 2.7.1.40
   ADP + H+ + Phosphoenolpyruvate -> ATP + Pyruvate  (cytosol)
   Genes: WP_041067080.1 or WP_041068458.1 or WP_041069170.1

4. Pyruvate dehydrogenase, EC 2.3.1.12
   CoA + NAD+ + Pyruvate -> Acetyl-CoA + CO2 + NADH  (cytosol)
   Genes: WP_041066304.1 and WP_041066307.1 and WP_041066310.1

5. Pyruvate-ferredoxin oxidoreductase, EC 1.2.7.1, 1.2.7.11
   CoA + Pyruvate + 2 Oxidized ferredoxin -> Acetyl-CoA + CO2 + H+ + 2 Reduced ferredoxin  (cytosol)
   Genes: WP_041065758.1

6. Phosphoenolpyruvate synthase, EC 2.7.9.2
   ATP + H2O + Pyruvate -> AMP + 2 H+ + Phosphoenolpyruvate + Phosphate  (cytosol)
   Genes: WP_041070319.1

7. Hexokinase (D-glucose:ATP), EC 2.7.1.2
   ATP + D-Glucose -> ADP + D-Glucose 6-phosphate + H+  (cytosol)
   Genes: WP_041070028.1

8. Glucose-6-phosphate isomerase, EC 5.3.1.9
   D-Glucose 6-phosphate <-> D-Fructose 6-phosphate  (cytosol)
   Genes: WP_052470133.1

9. Fructose 6-phosphate aldolase, EC 4.1.2
   D-Fructose 6-phosphate <-> Dihydroxyacetone + Glyceraldehyde 3-phosphate  (cytosol)

10. Fructose-bisphosphate aldolase, EC 4.1.2.13
   D-Fructose 1,6-bisphosphate <-> Dihydroxyacetone phosphate + Glyceraldehyde 3-phosphate  (cytosol)
   Genes: WP_041069168.1

11. Triose-phosphate isomerase, EC 5.3.1.1
   Dihydroxyacetone phosphate <-> Glyceraldehyde 3-phosphate  (cytosol)
   Genes: WP_041066624.1

12. Glyceraldehyde-3-phosphate dehydrogenase, EC 1.2.1.59
   Glyceraldehyde 3-phosphate + NAD+ + Phosphate <-> 3-Phospho-D-glyceroyl phosphate + H+ + NADH  (cytosol)
   Genes: WP_041068135.1 or WP_041069174.1

13. Glyceraldehyde-3-phosphate dehydrogenase (NAD(P)+) (phosphorylating), EC 1.2.1.59
   3-Phospho-D-glyceroyl phosphate + H+ + NADPH -> Glyceraldehyde 3-phosphate + NADP+ + Phosphate  (cytosol)
   Genes: WP_041068135.1

14. Phosphoglycerate kinase, EC 2.7.2.3
   3-Phospho-D-glycerate + ATP <-> 3-Phospho-D-glyceroyl phosphate + ADP  (cytosol)
   Genes: WP_041069172.1

15. Phosphofructokinase, EC 2.7.1.11
   ATP + D-Fructose 6-phosphate -> ADP + D-Fructose 1,6-bisphosphate + H+  (cytosol)
   Genes: WP_041068814.1

16. Phosphofructokinase (ppi-dependent, EC 2.7.1.90
   D-Fructose 6-phosphate + Diphosphate -> D-Fructose 1,6-bisphosphate + H+ + Phosphate  (cytosol)
   Genes: WP_041064264.1

17. Phosphoglycerate mutase, EC 5.4.2.12
   D-Glycerate 2-phosphate <-> 3-Phospho-D-glycerate  (cytosol)
   Genes: WP_041067762.1 or WP_041070007.1 or WP_041070506.1

18. 1,4-alpha-glucan branching enzyme (glycogen -> bglycogen), EC 2.4.1.18
   Glycogen -> Branching glycogen  (cytosol)
   Genes: WP_041068551.1

19. Glycogen debranching enzyme (bglycogen -> glycogen), EC 2.4.1.18
   Branching glycogen -> Glycogen  (cytosol)

20. Glycogen phosphorylase
   Glycogen + Phosphate -> D-Glucose 1-phosphate  (cytosol)
   Genes: WP_041068551.1 or WP_041068563.1 or WP_041070708.1

21. Glucose-1-phosphate adenylyltransferase, EC 2.7.7.27
   ATP + D-Glucose 1-phosphate + H+ -> ADPglucose + Diphosphate  (cytosol)
   Genes: WP_052470134.1

22. Glycogen synthase (ADPGlc), EC 2.4.1.21
   ADPglucose -> ADP + Glycogen + H+  (cytosol)
   Genes: WP_041068553.1 or WP_041069098.1